Organism: Mizugakiibacter sediminis. Proteins placed by automatic annotation (unreviewed entries).

Sub-pathway: malonyl-CoA from acetyl-CoA
Step 1 of 1: biotin carboxylase (EC 6.3.4.14). Genes: MBSD_n0808 (A0A0K8QKX9)
  N(6)-biotinyl-L-lysyl-[protein] + hydrogencarbonate + ATP = N(6)-carboxybiotinyl-L-lysyl-[protein] + ADP + phosphate + H(+) [RHEA:13501]
Step 1 of 1: acetyl-CoA carboxytransferase (EC 2.1.3.15). Genes: accD (MBSD_n1013, A0A0K8QMR7), accA (MBSD_n1834, A0A0K8QP74)
  N(6)-carboxybiotinyl-L-lysyl-[protein] + acetyl-CoA = N(6)-biotinyl-L-lysyl-[protein] + malonyl-CoA [RHEA:54728]

Pathway: malonyl-CoA biosynthesis (lipid metabolism) in Mizugakiibacter sediminis.
